Selenocompound metabolism - Methylotenera versatilis
KEGG pathway meh00450
Organism: Methylotenera versatilis (Prokaryotes > Bacteria > Betaproteobacteria > Methylotenera)
Projected from a reference pathway through KEGG orthologs, so not all of it need apply to this organism.
Class: Metabolism > Metabolism of other amino acids

Reactions
* L-Selenocysteine => L-Alanine + Hydrogen selenide. L-Selenocysteine + Reduced acceptor <=> Hydrogen selenide + L-Alanine + Acceptor (R03599, EC 4.4.1.16). Catalysed by cysteine desulfurase / selenocysteine lyase: M301_0113.
* Selenate => Adenylyl selenate. ATP + Selenate <=> Diphosphate + Adenylyl selenate (R04929, EC 2.7.7.4). Catalysed by sulfate adenylyltransferase subunit 1: M301_1200; sulfate adenylyltransferase subunit 2: M301_1201.
* L-Selenocystathionine => Selenohomocysteine. L-Selenocystathionine + H2O <=> Selenohomocysteine + Ammonia + Pyruvate (R04941, EC 4.4.1.13). Catalysed by cysteine-S-conjugate beta-lyase: M301_1649.
* Selenohomocysteine => L-Selenomethionine. Selenohomocysteine + 5-Methyltetrahydropteroyltri-L-glutamate <=> L-Selenomethionine + Tetrahydropteroyltri-L-glutamate (R09365, EC 2.1.1.13, 2.1.1.14). Catalysed by 5-methyltetrahydrofolate--homocysteine methyltransferase: M301_2632; 5-methyltetrahydropteroyltriglutamate--homocysteine methyltransferase: M301_1052.
* L-Selenomethionine => Selenomethionyl-tRNA(Met). ATP + L-Selenomethionine + tRNA(Met) <=> AMP + Diphosphate + Selenomethionyl-tRNA(Met) (R04773, EC 6.1.1.10). Catalysed by methionyl-tRNA synthetase: M301_1620.
* Selenite => Hydrogen selenide. Hydrogen selenide + 3 NADP+ + 3 H2O <=> Selenite + 3 NADPH + 5 H+ (R03596, EC 1.8.1.9). Catalysed by thioredoxin reductase (NADPH): M301_1573.
* Methylselenic acid => Methaneselenol. 2 NADPH + 2 H+ + Methylselenic acid <=> 2 NADP+ + 2 H2O + Methaneselenol (R09372, EC 1.8.1.9). Catalysed by thioredoxin reductase (NADPH): M301_1573.
